# Glyoxylate and dicarboxylate metabolism - Actinoalloteichus sp. GBA129-24
KEGG pathway acti00630
Organism: Actinoalloteichus sp. GBA129-24 (Prokaryotes > Bacteria > Actinomycetota > Actinoalloteichus)
Derived from the reference map by orthology, which does not show that the pathway is active here.
Class: Metabolism > Carbohydrate metabolism

[Glyoxylate cycle (module M00012, complete in this genome)]
1. Acetyl-CoA + Oxaloacetate <=> Citrate. Citrate + CoA <=> Acetyl-CoA + H2O + Oxaloacetate (R00351, EC 2.3.3.1). Catalysed by citrate synthase: UA75_14220, UA75_14225, UA75_28760.
2. Citrate <=> cis-Aconitate. Citrate <=> cis-Aconitate + H2O (R01325, EC 4.2.1.3). Catalysed by aconitate hydratase A / 2-methylisocitrate dehydratase: UA75_11560.
3. cis-Aconitate <=> Isocitrate. Isocitrate <=> cis-Aconitate + H2O (R01900, EC 4.2.1.3). Catalysed by aconitate hydratase A / 2-methylisocitrate dehydratase: UA75_11560.
4. Isocitrate => Glyoxylate. Isocitrate <=> Succinate + Glyoxylate (R00479, EC 4.1.3.1). Catalysed by isocitrate/methylisocitrate lyase: UA75_04340.
5. Acetyl-CoA + Glyoxylate <=> (S)-Malate. (S)-Malate + CoA <=> Acetyl-CoA + H2O + Glyoxylate (R00472, EC 2.3.3.9). Catalysed by malate synthase: UA75_28485.
6. (S)-Malate <=> Oxaloacetate. (S)-Malate + NAD+ <=> Oxaloacetate + NADH + H+ (R00342, EC 1.1.1.37). Catalysed by malate dehydrogenase: UA75_28125.

[Photorespiration (module M00532, partly present)]
1. D-Ribulose 1,5-bisphosphate => 2-Phosphoglycolate + 3-Phospho-D-glycerate. Reaction R03140. No gene is listed for this step.
2. 2-Phosphoglycolate => Glycolate. 2-Phosphoglycolate + H2O <=> Glycolate + Orthophosphate (R01334, EC 3.1.3.18). Catalysed by phosphoglycolate phosphatase: UA75_14790, UA75_28915, UA75_31270.
3. Glycolate + Oxygen <=> Glyoxylate + Hydrogen peroxide (R00475, EC 1.1.3.15). Catalysed by glycolate dehydrogenase FAD-linked subunit: UA75_30030.
4. Hydrogen peroxide => Oxygen. 2 Hydrogen peroxide <=> Oxygen + 2 H2O (R00009, EC 1.11.1.6). Catalysed by catalase: UA75_01105, UA75_13235.
5. From the product of step 3: Glyoxylate + L-Glutamate => 2-Oxoglutarate + Glycine. Glycine + 2-Oxoglutarate <=> Glyoxylate + L-Glutamate (R00372, EC 2.6.1.44, 2.6.1.-). Catalysed by alanine-glyoxylate transaminase / serine-glyoxylate transaminase / serine-pyruvate transaminase: UA75_10300; 2-aminoadipate transaminase: UA75_30805.
- Alternative to step 5: Glyoxylate => Glycine. L-Alanine + Glyoxylate <=> Pyruvate + Glycine (R00369, EC 2.6.1.44, 2.6.1.-). Catalysed by alanine-glyoxylate transaminase / serine-glyoxylate transaminase / serine-pyruvate transaminase: UA75_10300; 2-aminoadipate transaminase: UA75_30805.
6. Glycine => L-Serine. 5,10-Methylenetetrahydrofolate + Glycine + H2O <=> Tetrahydrofolate + L-Serine (R00945, EC 2.1.2.1). Catalysed by glycine hydroxymethyltransferase: UA75_07015.
7. L-Serine + Glyoxylate <=> Hydroxypyruvate + Glycine (R00588, EC 2.6.1.45). Catalysed by alanine-glyoxylate transaminase / serine-glyoxylate transaminase / serine-pyruvate transaminase: UA75_10300.
8. Hydroxypyruvate => D-Glycerate. Reaction R01388 or R01392. No gene is listed for this step.
9. D-Glycerate => 3-Phospho-D-glycerate. Reaction R01514. No gene is listed for this step.
10. From the product of step 7: Glycine => Ammonia. Glycine + Tetrahydrofolate + NAD+ <=> 5,10-Methylenetetrahydrofolate + Ammonia + CO2 + NADH + H+ (R01221, EC 1.4.1.27). Catalysed by glycine cleavage system P protein (glycine dehydrogenase): UA75_11490; dihydrolipoyl dehydrogenase: UA75_06125, UA75_25645; glycine cleavage system T protein (aminomethyltransferase): UA75_25625; glycine cleavage system H protein: UA75_11465.

[Propanoyl-CoA metabolism, propanoyl-CoA => succinyl-CoA (module M00741, partly present)]
1. Propanoyl-CoA => (S)-Methylmalonyl-CoA. ATP + Propanoyl-CoA + HCO3- <=> ADP + Orthophosphate + (S)-Methylmalonyl-CoA (R01859, EC 6.4.1.3). Catalysed by acetyl-CoA/propionyl-CoA/long-chain acyl-CoA carboxylase, biotin carboxylase, biotin carboxyl carrier protein: UA75_27530; propionyl-CoA/long-chain acyl-CoA carboxylase carboxyl transferase subunit: UA75_27455; acyl-CoA carboxylase epsilon subunit: UA75_27460.
2. (S)-Methylmalonyl-CoA => (R)-Methylmalonyl-CoA. (R)-Methylmalonyl-CoA <=> (S)-Methylmalonyl-CoA (R02765, EC 5.1.99.1). Catalysed by methylmalonyl-CoA/ethylmalonyl-CoA epimerase: UA75_07180.
3. (R)-Methylmalonyl-CoA <=> Succinyl-CoA (R00833, EC 5.4.99.2). Catalysed by methylmalonyl-CoA mutase, N-terminal domain: UA75_27795.

[Further reactions]
- Acetyl-CoA => Acetoacetyl-CoA. 2 Acetyl-CoA <=> CoA + Acetoacetyl-CoA (R00238, EC 2.3.1.9). Catalysed by acetyl-CoA C-acetyltransferase: UA75_03940, UA75_07190.
- (2S)-Ethylmalonyl-CoA <=> (2R)-Ethylmalonyl-CoA (R09979, EC 5.1.99.1). Catalysed by methylmalonyl-CoA/ethylmalonyl-CoA epimerase: UA75_07180.
- Formate <=> CO2. Formate + NAD+ <=> H+ + CO2 + NADH (R00519, EC 1.17.1.9). Catalysed by formate dehydrogenase: UA75_17625.
- 2-Oxoglutarate + Glyoxylate => 2-Hydroxy-3-oxoadipate. 2-Hydroxy-3-oxoadipate + CO2 <=> 2-Oxoglutarate + Glyoxylate (R00474, EC 2.2.1.5). Catalysed by multifunctional 2-oxoglutarate metabolism enzyme: UA75_26860.
- Glycolate => Glyoxylate. Glycolate + Acceptor <=> Glyoxylate + Reduced acceptor (R00476, EC 1.1.99.14). Catalysed by glycolate dehydrogenase FAD-linked subunit: UA75_30030.
- L-Glutamate => L-Glutamine. ATP + L-Glutamate + Ammonia <=> ADP + Orthophosphate + L-Glutamine (R00253, EC 6.3.1.2). Catalysed by glutamine synthetase: UA75_25690, UA75_25740.
- D-Glycerate => 2-Phospho-D-glycerate. D-Glycerate + ATP <=> 2-Phospho-D-glycerate + ADP (R08572, EC 2.7.1.165). Catalysed by glycerate 2-kinase: UA75_22280, UA75_25585.
- Acetate => Acetyl-CoA. ATP + Acetate + CoA <=> AMP + Diphosphate + Acetyl-CoA (R00235, EC 6.2.1.1). Catalysed by acetyl-CoA synthetase: UA75_01320.
- 4-Hydroxy-2-oxoglutarate <=> Pyruvate + Glyoxylate (R00470, EC 4.1.3.42). Catalysed by 2-dehydro-3-deoxyphosphogluconate aldolase / (4S)-4-hydroxy-2-oxoglutarate aldolase: UA75_08525, UA75_13430, UA75_20025, UA75_23245.
- N-Formylderivatives => Formate. 10-Formyltetrahydrofolate + H2O <=> Formate + Tetrahydrofolate (R00944, EC 3.5.1.10). Catalysed by formyltetrahydrofolate deformylase: UA75_02160.
- meso-Tartaric acid <=> 2-Hydroxy-3-oxosuccinate. meso-Tartaric acid + NAD+ <=> 2-Hydroxy-3-oxosuccinate + NADH + H+ (R02545, EC 1.1.1.93). Catalysed by tartrate dehydrogenase/decarboxylase / D-malate dehydrogenase: UA75_21740.
- (R,R)-Tartaric acid <=> 2-Hydroxy-3-oxosuccinate. (R,R)-Tartaric acid + NAD+ <=> 2-Hydroxy-3-oxosuccinate + NADH + H+ (R06180, EC 1.1.1.93). Catalysed by tartrate dehydrogenase/decarboxylase / D-malate dehydrogenase: UA75_21740.

[Modules complete in this genome]
- Glyoxylate cycle (M00012)
- Glycine cleavage system (M00621)
